AGORA2 Neisseria sicca VK64, a genome-scale metabolic model of Neisseria sicca VK64: subsystems with one or two reactions
Reactions are grouped by the subsystem they have in other AGORA2 strains.

- 4-nitrophenyl phosphate(2-) + H2O -> H+ + phosphate + 4-Hydroxynitrobenzene, p-Nitrophenol in the cytoplasm. 4-Nitrophenyl phosphate phosphohydrolase (EC 3.1.3.1, 3.1.3.2, 3.1.3.41), encoded by HMPREF1051_RS11530 or HMPREF1051_RS11525.
Subsystem: Aminobenzoate degradation

- D-ribulose 5-phosphate(2-) <-> D-Arabinose 5-phosphate in the cytoplasm. arabinose-5-phosphate isomerase (EC 5.3.1.13), encoded by HMPREF1051_RS06525.
Subsystem: Pentose and glucuronate interconversions

- acyl carrier protein + Acetyl-CoA <-> Acetyl-ACP + CoA in the cytoplasm. Acetyl Coenzyme A Acp Transacylase (EC 2.3.1.38), encoded by (HMPREF1051_RS11650 or HMPREF1051_RS01845) and HMPREF1051_RS06285.
- acyl carrier protein + Malonyl-CoA <-> CoA + Malonyl-[acyl-carrier protein] in the cytoplasm. Malonyl Coenzyme A-Acp Transacylase (EC 2.3.1.85), encoded by HMPREF1051_RS06295.
Subsystem: Fatty acid oxidation

- dUTP + H2O -> dUMP + H+ + Diphosphate in the cytoplasm. DUTP Diphosphatase (EC 3.6.1.-, 3.6.1.23, 3.6.1.9), encoded by HMPREF1051_RS03620.
- dUMP + H2O -> Deoxyuridine + phosphate in the cytoplasm. 5-Nucleotidase (dUMP) (EC 3.1.3.5, 3.1.3.89), encoded by HMPREF1051_RS03900.
Subsystem: Pyrimidine catabolism

- dTTP + D-Glucose 1-phosphate + H+ -> dTDP-glucose(2-) + Diphosphate in the cytoplasm. Glucose-1-Phosphate Thymidylyltransferase (EC 2.7.7.24), encoded by HMPREF1051_RS04120 or HMPREF1051_RS11515.
- dTDP-glucose(2-) -> dTDP-4-dehydro-6-deoxy-alpha-D-glucose(2-) + H2O in the cytoplasm. DTDPglucose 4, 6-Dehydratase (EC 4.2.1.46), encoded by HMPREF1051_RS11520.
Subsystem: Nucleotide sugar metabolism

- D-Glucose 1-phosphate + H+ + UTP <-> Diphosphate + UDPglucose in the cytoplasm. UTP-Glucose-1-Phosphate Uridylyltransferase (EC 2.7.7.9), encoded by HMPREF1051_RS02390.
Subsystem: Galactose metabolism

- L-Glutamyl-tRNA(Glu) + H+ + NADPH -> L-Glutamate 1-semialdehyde + NADP+ + tRNA (Glu) in the cytoplasm. glutamyl-tRNA reductase (EC 1.2.1.70), encoded by HMPREF1051_RS06830.
- ATP + L-glutamate + tRNA (Glu) -> AMP + L-Glutamyl-tRNA(Glu) + Diphosphate in the cytoplasm. Glutamyl-tRNA synthetase (EC 6.1.1.17), encoded by HMPREF1051_RS10445.
Subsystem: tRNA Charging

- glyoxylate + H2O + NAD+ -> 2 H+ + NADH + oxalate(2-) in the cytoplasm. Glyoxylate Oxidase, encoded by HMPREF1051_RS03420 or HMPREF1051_RS05155.
- 2-phosphonatoglycolate(3-) + H2O -> glycolate + phosphate in the cytoplasm. Phosphoglycolate Phosphatase (EC 3.1.3.18), encoded by HMPREF1051_RS03175.
Subsystem: Glyoxylate and dicarboxylate metabolism

- CO2 + H2O <-> H+ + Bicarbonate in the cytoplasm. Carboxylic Acid Dissociation (EC 4.2.1.1), encoded by HMPREF1051_RS04160 or HMPREF1051_RS10360 or HMPREF1051_RS05200 or HMPREF1051_RS10365.
Subsystem: Miscellaneous

- H2O + Isochorismate -> 2,3-Dihydro-2,3-dihydroxybenzoate + Pyruvate in the cytoplasm. isochorismatase (EC 3.3.2.1), encoded by HMPREF1051_RS08910.
Subsystem: Biosynthesis of siderophore group nonribosomal peptides

- H2O + Diphosphate -> H+ + 2 phosphate in the cytoplasm. Inorganic Diphosphatase (EC 3.6.1.1), encoded by HMPREF1051_RS09770.
Subsystem: Oxidative phosphorylation

- NADP+ + Protein dithiol <-> H+ + NADPH + Protein disulfide in the cytoplasm. NADPH protein-disulfide oxidoreductase, encoded by HMPREF1051_RS00125.
- H2O + Peptide-L-methionine + Oxidized thioredoxin <-> Peptide-L-methionine (R)-S-oxide + Reduced thioredoxin in the cytoplasm. Peptide-methionine thioredoxin-disulfide S-oxidoreductase, encoded by HMPREF1051_RS04180.
Subsystem: Others